# Ribosome - Chitinirhabdus sediminis
KEGG pathway cses03010
Organism: Chitinirhabdus sediminis (Prokaryotes > Bacteria > Betaproteobacteria > Chitinirhabdus)
Derived from the reference map by orthology, which does not show that the pathway is active here.
Only part of this genome's gene assignments is listed here.
Class: Genetic Information Processing > Translation

[Genes]
- rplK (ACTSKR_03990): large subunit ribosomal protein L11 [K02867]
- rplN (ACTSKR_04095): large subunit ribosomal protein L14 [K02874]
- rplP (ACTSKR_04080): large subunit ribosomal protein L16 [K02878]
- rplR (ACTSKR_04125): large subunit ribosomal protein L18 [K02881]
- rplX (ACTSKR_04100): large subunit ribosomal protein L24 [K02895]
- rpmB (ACTSKR_04900): large subunit ribosomal protein L28 [K02902]
- rplC (ACTSKR_04045): large subunit ribosomal protein L3 [K02906]
- rpmG (ACTSKR_04895): large subunit ribosomal protein L33 [K02913]
- rpmJ (ACTSKR_04155): large subunit ribosomal protein L36 [K02919]
- rpsA (ACTSKR_12045): small subunit ribosomal protein S1 [K02945]
- rpsL (ACTSKR_04020): small subunit ribosomal protein S12 [K02950]
- rpsS (ACTSKR_04065): small subunit ribosomal protein S19 [K02965]
- rpsG (ACTSKR_04025): small subunit ribosomal protein S7 [K02992]
- rpsH (ACTSKR_04115): small subunit ribosomal protein S8 [K02994]
- rpsI (ACTSKR_12935): small subunit ribosomal protein S9 [K02996]
